Regulon: Zosma146g00340 targets
Species: Zostera marina
Database: PlantRegMap
Method: promoter scan with the factor's binding motif, no further support

Genes with the motif in their promoter (936):
Zosma1g03270 Zosma12g00430 Zosma11g01280 Zosma181g00340 Zosma75g00170 Zosma48g00750 Zosma567g00030 Zosma18g00160 Zosma23g00650 Zosma54g00370 Zosma100g00360 Zosma38g00260 Zosma21g01050 Zosma317g00150 Zosma115g00200 Zosma65g00690 Zosma35g00360 Zosma34g00130 Zosma230g00200 Zosma54g00680 Zosma170g00420 Zosma47g00450 Zosma69g00090 Zosma27g00610 Zosma112g00280
Zosma43g00380 Zosma7g00360 Zosma30g00790 Zosma16g01430 Zosma122g00480 Zosma193g00080 Zosma1g01550 Zosma27g00540 Zosma80g00160 Zosma39g00110 Zosma623g00050 Zosma70g00330 Zosma100g00110 Zosma160g00360 Zosma487g00100 Zosma2g03000 Zosma9g01580 Zosma93g00190 Zosma26g01360 Zosma99g00640 Zosma128g00130 Zosma2g01000 Zosma567g00020 Zosma16g01820 Zosma160g00420
Zosma18g01170 Zosma70g00340 Zosma44g00610 Zosma12g00530 Zosma37g00490 Zosma261g00090 Zosma44g00050 Zosma69g00110 Zosma43g00900 Zosma147g00290 Zosma77g00060 Zosma12g00930 Zosma181g00320 Zosma246g00320 Zosma44g00620 Zosma52g01380 Zosma921g00010 Zosma44g00600 Zosma114g01080 Zosma173g00010 Zosma266g00010 Zosma74g00750 Zosma125g00560 Zosma617g00010 Zosma58g00460
Zosma64g00610 Zosma129g00310 Zosma64g00930 Zosma4g01490 Zosma85g00870 Zosma137g00480 Zosma39g00710 Zosma21g01130 Zosma244g00090 Zosma50g00050 Zosma462g00120 Zosma208g00280 Zosma10g01750 Zosma13g01010 Zosma10g00870 Zosma2g02330 Zosma79g00380 Zosma288g00080 Zosma79g00530 Zosma381g00050 Zosma237g00120 Zosma86g00610 Zosma42g01360 Zosma29g00030 Zosma20g00020
Zosma46g00130 Zosma208g00320 Zosma22g00580 Zosma218g00150 Zosma3g00760 Zosma252g00110 Zosma334g00010 Zosma52g01040 Zosma223g00400 Zosma7g00300 Zosma123g00610 Zosma29g00940 Zosma251g00370 Zosma101g00490 Zosma293g00070 Zosma86g00010 Zosma333g00030 Zosma163g00020 Zosma8g01670 Zosma349g00050 Zosma252g00210 Zosma22g00970 Zosma33g00070 Zosma88g00240 Zosma125g00570
Zosma219g00080 Zosma1g01990 Zosma23g00360 Zosma116g00760 Zosma57g00540 Zosma120g00110 Zosma52g01190 Zosma118g00120 Zosma52g00480 Zosma477g00110 Zosma9g00360 Zosma106g00610 Zosma93g01020 Zosma251g00240 Zosma148g00250 Zosma63g00250 Zosma133g00130 Zosma9g00450 Zosma217g00090 Zosma96g00180 Zosma33g01230 Zosma62g00380 Zosma106g00100 Zosma393g00060 Zosma38g01010
Zosma117g00210 Zosma37g00500 Zosma128g00070 Zosma71g00340 Zosma184g00130 Zosma25g01440 Zosma288g00020 Zosma150g00150 Zosma49g00230 Zosma3g00670 Zosma557g00010 Zosma31g00400 Zosma94g00510 Zosma24g00840 Zosma2g03440 Zosma40g00350 Zosma205g00020 Zosma16g00030 Zosma72g00360 Zosma17g00770 Zosma111g00090 Zosma125g00590 Zosma386g00070 Zosma10g00860 Zosma2g03530
Zosma81g00900 Zosma225g00130 Zosma1g03230 Zosma24g00530 Zosma452g00110 Zosma75g00690 Zosma21g01020 Zosma195g00110 Zosma374g00130 Zosma2g03410 Zosma519g00010 Zosma65g00280 Zosma195g00330 Zosma5g01010 Zosma1g00640 Zosma6g01470 Zosma433g00010 Zosma44g00160 Zosma317g00160 Zosma59g00380 Zosma93g01000 Zosma25g01220 Zosma13g01030 Zosma10g00660 Zosma1g00690
Zosma22g00160 Zosma125g00080 Zosma172g00320 Zosma243g00060 Zosma155g00370 Zosma64g00890 Zosma92g00110 Zosma203g00090 Zosma1g03050 Zosma82g00940 Zosma48g00580 Zosma77g00400 Zosma304g00080 Zosma271g00010 Zosma46g00590 Zosma418g00160 Zosma19g00380 Zosma85g00600 Zosma225g00060 Zosma2g02580 Zosma20g00930 Zosma230g00060 Zosma91g00640 Zosma31g00850 Zosma107g00490
Zosma132g00250 Zosma19g01410 Zosma352g00020 Zosma186g00060 Zosma90g00140 Zosma26g00580 Zosma6g01360 Zosma397g00010 Zosma41g00850 Zosma201g00060 Zosma182g00480 Zosma103g00720 Zosma10g01770 Zosma103g00170 Zosma72g00620 Zosma111g00190 Zosma49g00800 Zosma13g00980 Zosma313g00300 Zosma31g01240 Zosma149g00010 Zosma194g00070 Zosma64g00570 Zosma9g00110 Zosma38g00150
Zosma116g00590 Zosma74g00270 Zosma23g00560 Zosma289g00050 Zosma26g00650 Zosma85g00700 Zosma65g00040 Zosma85g00770 Zosma155g00120 Zosma38g00990 Zosma310g00050 Zosma169g00310 Zosma161g00790 Zosma160g00110 Zosma80g00250 Zosma79g00430 Zosma34g00380 Zosma452g00120 Zosma106g00480 Zosma113g00510 Zosma6g02160 Zosma99g00920 Zosma6g00610 Zosma237g00240 Zosma78g00930
Zosma224g00390 Zosma5g03030 Zosma72g00450 Zosma77g00100 Zosma122g00260 Zosma19g00260 Zosma1g02530 Zosma135g00320 Zosma56g01250 Zosma87g00590 Zosma28g00680 Zosma402g00010 Zosma34g00970 Zosma161g00240 Zosma1g01610 Zosma251g00260 Zosma446g00040 Zosma10g00690 Zosma175g00030 Zosma25g01600 Zosma30g00620 Zosma114g00170 Zosma12g00320 Zosma43g00910 Zosma37g00880
Zosma38g00800 Zosma108g00050 Zosma70g00650 Zosma162g00250 Zosma397g00030 Zosma5g00260 Zosma41g01260 Zosma300g00020 Zosma181g00330 Zosma123g00380 Zosma144g00090 Zosma117g00150 Zosma89g00600 Zosma148g00280 Zosma372g00110 Zosma215g00210 Zosma91g00400 Zosma189g00540 Zosma58g00060 Zosma5g01580 Zosma253g00040 Zosma205g00290 Zosma21g00160 Zosma214g00430 Zosma9g00220
Zosma166g00230 Zosma56g01180 Zosma95g00130 Zosma54g00490 Zosma216g00350 Zosma241g00050 Zosma68g00050 Zosma172g00450 Zosma7g01420 Zosma339g00060 Zosma70g00410 Zosma26g00210 Zosma121g00020 Zosma193g00330 Zosma50g00740 Zosma6319g00010 Zosma139g00260 Zosma35g00270 Zosma40g00120 Zosma128g00030 Zosma9g00050 Zosma244g00100 Zosma79g00440 Zosma88g00580 Zosma6g01480
Zosma241g00290 Zosma209g00040 Zosma193g00510 Zosma178g00370 Zosma5g02180 Zosma5g00520 Zosma101g00760 Zosma75g00680 Zosma31g00430 Zosma96g00040 Zosma66g00220 Zosma114g00720 Zosma153g00290 Zosma27g00790 Zosma356g00120 Zosma52g00980 Zosma244g00120 Zosma13g00510 Zosma99g00160 Zosma39g00370 Zosma2g02800 Zosma106g00180 Zosma39g00350 Zosma430g00040 Zosma147g00380
Zosma1g01190 Zosma91g00460 Zosma40g00180 Zosma623g00040 Zosma203g00250 Zosma39g00500 Zosma970g00020 Zosma314g00170 Zosma38g01025 Zosma160g00150 Zosma37g00140 Zosma4g00070 Zosma47g00460 Zosma147g00020 Zosma19g01200 Zosma75g00360 Zosma117g00520 Zosma95g00490 Zosma215g00410 Zosma55g00180 Zosma107g00060 Zosma31g00880 Zosma46g00410 Zosma81g00580 Zosma23g01410
Zosma13g01090 Zosma1g00360 Zosma20g00430 Zosma106g00190 Zosma339g00140 Zosma18g01040 Zosma32g00830 Zosma185g00500 Zosma56g00120 Zosma114g00670 Zosma378g00080 Zosma112g00370 Zosma205g00390 Zosma467g00020 Zosma4g00830 Zosma43g00890 Zosma425g00190 Zosma23g00530 Zosma178g00160 Zosma182g00390 Zosma70g00160 Zosma183g00350 Zosma26g00660 Zosma30g01250 Zosma44g01550
Zosma28g00350 Zosma2g00490 Zosma23g00720 Zosma57g00450 Zosma345g00060 Zosma68g00430 Zosma166g00720 Zosma65g00750 Zosma13g00500 Zosma342g00100 Zosma74g01220 Zosma148g00100 Zosma185g00370 Zosma135g00190 Zosma9g00960 Zosma82g00090 Zosma46g00400 Zosma374g00160 Zosma1g03400 Zosma166g00600 Zosma1g00720 Zosma161g00820 Zosma116g00370 Zosma200g00100 Zosma282g00010
Zosma76g00190 Zosma38g01040 Zosma64g00150 Zosma38g00790 Zosma80g00350 Zosma87g00520 Zosma49g00310 Zosma23g01430 Zosma160g00380 Zosma47g00010 Zosma84g00350 Zosma142g00210 Zosma109g00260 Zosma44g01200 Zosma246g00120 Zosma85g00040 Zosma8g01190 Zosma202g00550 Zosma68g00230 Zosma264g00310 Zosma30g01050 Zosma185g00460 Zosma65g00160 Zosma34g00400 Zosma25g01430
Zosma50g00300 Zosma166g00700 Zosma40g00320 Zosma59g00610 Zosma3g01000 Zosma205g00310 Zosma158g00120 Zosma450g00090 Zosma123g00370 Zosma43g00880 Zosma216g00310 Zosma25g00460 Zosma43g00960 Zosma59g00070 Zosma236g00200 Zosma57g00560 Zosma91g00500 Zosma16g00690 Zosma18g01180 Zosma138g00090 Zosma48g00620 Zosma2g00120 Zosma48g00420 Zosma155g00170 Zosma33g01300
Zosma65g00050 Zosma180g00170 Zosma258g00150 Zosma277g00020 Zosma5g02150 Zosma193g00140 Zosma72g00710 Zosma1g00550 Zosma133g00120 Zosma143g00190 Zosma330g00250 Zosma314g00050 Zosma239g00090 Zosma125g00230 Zosma2g01620 Zosma60g00560 Zosma52g00060 Zosma180g00050 Zosma30g00050 Zosma60g00440 Zosma58g00990 Zosma37g01270 Zosma28g00660 Zosma39g00140 Zosma81g00620
Zosma5g01070 Zosma215g00300 Zosma105g00640 Zosma189g00510 Zosma4791g00020 Zosma80g00580 Zosma214g00170 Zosma2g02940 Zosma38g01020 Zosma381g00120 Zosma508g00020 Zosma164g00050 Zosma75g00560 Zosma144g00340 Zosma367g00110 Zosma237g00130 Zosma36g00350 Zosma78g00770 Zosma12g00810 Zosma48g00480 Zosma133g00450 Zosma17g00650 Zosma283g00030 Zosma278g00120 Zosma170g00110
Zosma15g01340 Zosma34g00740 Zosma249g00170 Zosma13g00590 Zosma59g00620 Zosma408g00050 Zosma149g00060 Zosma2g01010 Zosma49g00120 Zosma154g00180 Zosma225g00210 Zosma117g00040 Zosma784g00010 Zosma114g00860 Zosma4g00550 Zosma47g00060 Zosma39g00540 Zosma112g00320 Zosma83g00120 Zosma117g00810 Zosma88g00500 Zosma282g00100 Zosma97g00570 Zosma158g00300 Zosma320g00010
Zosma34g01300 Zosma219g00010 Zosma49g00520 Zosma14g01480 Zosma47g00570 Zosma123g00690 Zosma418g00070 Zosma161g00110 Zosma110g00300 Zosma4g01990 Zosma249g00040 Zosma161g00870 Zosma5g00850 Zosma42g00450 Zosma10g00340 Zosma30g00290 Zosma81g00300 Zosma5g02140 Zosma45g00440 Zosma331g00120 Zosma255g00160 Zosma147g00250 Zosma5g02890 Zosma132g00040 Zosma362g00020
Zosma16g01800 Zosma16g00290 Zosma226g00320 Zosma52g00870 Zosma165g00180 Zosma35g00680 Zosma83g00410 Zosma339g00160 Zosma288g00200 Zosma150g00110 Zosma495g00040 Zosma164g00070 Zosma18g00500 Zosma89g00610 Zosma5g00040 Zosma440g00100 Zosma145g00050 Zosma178g00360 Zosma24g00620 Zosma79g00120 Zosma250g00090 Zosma37g00160 Zosma82g00810 Zosma34g00700 Zosma23g01390
Zosma121g00010 Zosma106g00600 Zosma125g00600 Zosma65g00270 Zosma21g00590 Zosma214g00200 Zosma76g01130 Zosma82g00690 Zosma97g00110 Zosma64g00870 Zosma246g00140 Zosma33g00060 Zosma62g00100 Zosma216g00320 Zosma182g00290 Zosma5g02720 Zosma14g01720 Zosma252g00200 Zosma46g00430 Zosma23g01400 Zosma55g00480 Zosma99g00170 Zosma1285g00010 Zosma147g00300 Zosma37g01020
Zosma179g00240 Zosma50g00290 Zosma30g00880 Zosma175g00230 Zosma16g01650 Zosma65g00590 Zosma224g00290 Zosma317g00300 Zosma6g01960 Zosma150g00250 Zosma68g00680 Zosma65g00210 Zosma32g00190 Zosma73g00130 Zosma289g00160 Zosma34g01150 Zosma46g00450 Zosma44g00920 Zosma114g00600 Zosma96g00100 Zosma47g00200 Zosma43g00500 Zosma193g00250 Zosma488g00010 Zosma103g00780
Zosma532g00010 Zosma24g01230 Zosma110g00050 Zosma56g00080 Zosma78g00300 Zosma77g00210 Zosma12g00290 Zosma70g00450 Zosma105g00300 Zosma1g02670 Zosma3g02000 Zosma42g01280 Zosma58g00450 Zosma3g01440 Zosma161g00610 Zosma920g00010 Zosma1216g00020 Zosma92g00770 Zosma352g00030 Zosma289g00430 Zosma54g00210 Zosma93g00870 Zosma1g01500 Zosma267g00040 Zosma80g00380
Zosma155g00050 Zosma69g00260 Zosma67g00470 Zosma307g00200 Zosma124g00310 Zosma3g00330 Zosma694g00010 Zosma17g00510 Zosma104g00280 Zosma389g00170 Zosma10g01510 Zosma125g00370 Zosma66g00250 Zosma22g00110 Zosma168g00090 Zosma64g00920 Zosma72g00210 Zosma163g00220 Zosma166g00120 Zosma182g00450 Zosma101g00170 Zosma230g00070 Zosma52g01020 Zosma196g00530 Zosma8g01720
Zosma6g00770 Zosma103g00330 Zosma321g00010 Zosma255g00010 Zosma41g00870 Zosma345g00050 Zosma14g01570 Zosma42g00530 Zosma310g00150 Zosma213g00050 Zosma108g00280 Zosma78g00380 Zosma23g00160 Zosma38g00750 Zosma33g00660 Zosma545g00020 Zosma267g00350 Zosma23g00250 Zosma334g00080 Zosma113g00350 Zosma551g00040 Zosma38g01090 Zosma10g00680 Zosma100g00300 Zosma3g02010
Zosma87g00560 Zosma407g00010 Zosma153g00380 Zosma82g00110 Zosma18g00910 Zosma467g00030 Zosma107g00350 Zosma166g00370 Zosma42g00840 Zosma144g00030 Zosma53g00150 Zosma32g00870 Zosma324g00250 Zosma477g00100 Zosma29g01650 Zosma138g00210 Zosma75g00670 Zosma125g00360 Zosma25g00720 Zosma149g00140 Zosma2g01750 Zosma363g00030 Zosma418g00060 Zosma82g00720 Zosma24g01570
Zosma538g00030 Zosma16g01010 Zosma86g00650 Zosma47g00340 Zosma189g00630 Zosma74g00070 Zosma376g00110 Zosma2g00610 Zosma8g00120 Zosma377g00040 Zosma8g00700 Zosma21g00810 Zosma10g00970 Zosma150g00140 Zosma103g00610 Zosma64g00280 Zosma69g00730 Zosma34g01170 Zosma47g00170 Zosma243g00030 Zosma2g00750 Zosma77g00480 Zosma2g02440 Zosma22g00880 Zosma110g00230
Zosma117g00760 Zosma425g00180 Zosma8g00420 Zosma37g00600 Zosma107g00700 Zosma4g00520 Zosma99g00220 Zosma160g00290 Zosma486g00070 Zosma222g00140 Zosma222g00150 Zosma138g00230 Zosma1g02510 Zosma6g00630 Zosma2g00740 Zosma92g00880 Zosma106g00660 Zosma12g00410 Zosma136g00180 Zosma17g00910 Zosma279g00020 Zosma269g00050 Zosma104g00120 Zosma5g01280 Zosma13g01020
Zosma128g00020 Zosma1g02380 Zosma103g00320 Zosma8g01620 Zosma114g01030 Zosma106g00090 Zosma58g00740 Zosma1g03910 Zosma39g00100 Zosma17g00660 Zosma373g00100 Zosma1g01250 Zosma738g00030 Zosma29g00390 Zosma350g00010 Zosma106g00540 Zosma216g00080 Zosma5g01790 Zosma103g00060 Zosma295g00020 Zosma307g00250 Zosma2g01500 Zosma67g00380 Zosma14g00420 Zosma4g01110
Zosma67g00060 Zosma93g00880 Zosma173g00130 Zosma19g01150 Zosma193g00190 Zosma86g00180 Zosma506g00020 Zosma16g00450 Zosma37g00110 Zosma155g00510 Zosma127g00240 Zosma218g00040 Zosma204g00140 Zosma84g00070 Zosma3g01370 Zosma15g00840 Zosma129g00320 Zosma90g00270 Zosma1g01620 Zosma259g00040 Zosma152g00080 Zosma24g00120 Zosma56g01320 Zosma176g00120 Zosma97g00600
Zosma169g00080 Zosma42g00860 Zosma33g00560 Zosma338g00050 Zosma56g01270 Zosma4g01020 Zosma199g00050 Zosma126g00200 Zosma18g01250 Zosma40g00240 Zosma145g00120 Zosma67g00540 Zosma12g00920 Zosma50g00610 Zosma180g00140 Zosma48g00470 Zosma20g00330 Zosma23g00130 Zosma47g00620 Zosma48g00730 Zosma167g00100 Zosma446g00030 Zosma42g00230 Zosma418g00170 Zosma264g00210
Zosma4g00120 Zosma237g00150 Zosma198g00100 Zosma241g00330 Zosma170g00440 Zosma313g00060 Zosma174g00430 Zosma23g00970 Zosma462g00070 Zosma1g01810 Zosma211g00100 Zosma119g00180 Zosma112g00440 Zosma46g00550 Zosma165g00260 Zosma78g00570 Zosma495g00100 Zosma389g00150 Zosma11g00410 Zosma53g00920 Zosma117g00010 Zosma258g00120 Zosma68g00780 Zosma49g00810 Zosma3g00650
Zosma74g00390 Zosma156g00420 Zosma151g00330 Zosma461g00060 Zosma76g00490 Zosma104g00270 Zosma94g00100 Zosma5g01400 Zosma361g00090 Zosma3791g00010 Zosma78g00480
